Pathway: Lysine biosynthesis - Rubrobacter marinus
KEGG pathway rmar00300
Organism: Rubrobacter marinus (Prokaryotes > Bacteria > Actinomycetota > Rubrobacter)
Genes are placed on KEGG's reference pathway by orthology. The organism may not use every step.
Class: Metabolism > Amino acid metabolism

Reactions
* 2-Oxoadipate <=> L-2-Aminoadipate. L-2-Aminoadipate + 2-Oxoglutarate <=> 2-Oxoadipate + L-Glutamate (R01939, EC 2.6.1.39). Catalysed by 2-aminoadipate transaminase: GBA65_04725, GBA65_12720.
* L-Aspartate => 4-Phospho-L-aspartate. ATP + L-Aspartate <=> ADP + 4-Phospho-L-aspartate (R00480, EC 2.7.2.4). Catalysed by aspartate kinase: GBA65_20625; bifunctional aspartokinase / homoserine dehydrogenase 1: GBA65_12770.
* meso-2,6-Diaminoheptanedioate => L-Lysine. meso-2,6-Diaminoheptanedioate <=> L-Lysine + CO2 (R00451, EC 4.1.1.20). Catalysed by diaminopimelate decarboxylase: GBA65_04130, lysA (GBA65_20720).
* 2,3,4,5-Tetrahydrodipicolinate => N-Succinyl-2-L-amino-6-oxoheptanedioate. Succinyl-CoA + 2,3,4,5-Tetrahydrodipicolinate + H2O <=> CoA + N-Succinyl-2-L-amino-6-oxoheptanedioate (R04365, EC 2.3.1.117). Catalysed by 2,3,4,5-tetrahydropyridine-2,6-dicarboxylate N-succinyltransferase: GBA65_20740.
* N-Succinyl-LL-2,6-diaminoheptanedioate => LL-2,6-Diaminoheptanedioate. N-Succinyl-LL-2,6-diaminoheptanedioate + H2O <=> Succinate + LL-2,6-Diaminoheptanedioate (R02734, EC 3.5.1.18). Catalysed by succinyl-diaminopimelate desuccinylase: dapE (GBA65_20745).
* UDP-N-acetylmuramoyl-L-alanyl-gamma-D-glutamyl-meso-2,6-diaminopimelate => UDP-N-acetylmuramoyl-L-alanyl-D-glutamyl-6-carboxy-L-lysyl-D-alanyl-D-alanine. ATP + UDP-N-acetylmuramoyl-L-alanyl-gamma-D-glutamyl-meso-2,6-diaminopimelate + D-Alanyl-D-alanine <=> ADP + Orthophosphate + UDP-N-acetylmuramoyl-L-alanyl-D-glutamyl-6-carboxy-L-lysyl-D-alanyl-D-alanine (R04617, EC 6.3.2.10). Catalysed by UDP-N-acetylmuramoyl-tripeptide--D-alanyl-D-alanine ligase: murF (GBA65_10180).
* L-Homoserine <=> L-Aspartate 4-semialdehyde. L-Homoserine + NAD+ <=> L-Aspartate 4-semialdehyde + NADH + H+ (R01773, EC 1.1.1.3). Catalysed by bifunctional aspartokinase / homoserine dehydrogenase 1: GBA65_12770.
* L-Homoserine <=> L-Aspartate 4-semialdehyde. L-Homoserine + NADP+ <=> L-Aspartate 4-semialdehyde + NADPH + H+ (R01775, EC 1.1.1.3). Catalysed by bifunctional aspartokinase / homoserine dehydrogenase 1: GBA65_12770.
